# DNA replication - Mucilaginibacter robiniae
KEGG pathway mrob03030
Organism: Mucilaginibacter robiniae (Prokaryotes > Bacteria > Bacteroidota > Mucilaginibacter)
Projected from a reference pathway through KEGG orthologs, so not all of it need apply to this organism.
Class: Genetic Information Processing > Replication and repair

Genes:
- HH214_02460: 3'-5' exonuclease [K02342; EC 2.7.7.7]
- dnaE (HH214_01935): DNA polymerase III subunit alpha [K02337; EC 2.7.7.7]
- HH214_04585: DNA polymerase III subunit gamma/tau [K02343; EC 2.7.7.7]
- HH214_07995: hypothetical protein [K02341; EC 2.7.7.7]
- holA (HH214_00510): DNA polymerase III subunit delta [K02340; EC 2.7.7.7]
- dnaN (HH214_04065): DNA polymerase III subunit beta [K02338; EC 2.7.7.7]
- dnaB (HH214_20985): replicative DNA helicase [K02314; EC 5.6.2.3]
- HH214_07720: DNA primase [K02316; EC 2.7.7.101]
- rnhA (HH214_18140): ribonuclease HI [K03469; EC 3.1.26.4]
- HH214_11315: ribonuclease HII [K03470; EC 3.1.26.4]
- polA (HH214_12375): DNA polymerase I [K02335; EC 2.7.7.7]
- ligA (HH214_15285): NAD-dependent DNA ligase LigA [K01972; EC 6.5.1.2]
